Fatty acid beta-oxidation in Oryza glaberrima

Class: Lipid metabolism. Proteins placed by automatic annotation (unreviewed entries).

Member: enoyl-CoA hydratase (EC 4.2.1.17); 3-hydroxybutyryl-CoA epimerase (EC 5.1.2.3); Delta(3)-Delta(2)-enoyl-CoA isomerase (EC 5.3.3.8). Genes: LOC127785171 (I1NMW5), LOC127761428 (I1NZC4), ORGLA05G0035800 (I1PSL0), ORGLA05G0115200 (I1PUV4)
  a (3S)-3-hydroxyacyl-CoA = a (2E)-enoyl-CoA + H2O [RHEA:16105]
  a 4-saturated-(3S)-3-hydroxyacyl-CoA = a (3E)-enoyl-CoA + H2O [RHEA:20724]
  (3S)-3-hydroxybutanoyl-CoA = (3R)-3-hydroxybutanoyl-CoA [RHEA:21760]
  a (3E)-enoyl-CoA = a 4-saturated (2E)-enoyl-CoA [RHEA:45228]
  a (3Z)-enoyl-CoA = a 4-saturated (2E)-enoyl-CoA [RHEA:45900]
Other members. Genes: ORGLA04G0278000 (I1PRG1)
